Organism: Cytospora leucostoma. Proteins placed by automatic annotation (unreviewed entries).

Member: gluconokinase (EC 2.7.1.12). Genes: VPNG_09851 (A0A423VIH9), VPNG_00409 (A0A423XMZ8)
  D-gluconate + ATP = 6-phospho-D-gluconate + ADP + H(+) [RHEA:19433]

Pathway: D-gluconate degradation (carbohydrate acid metabolism) in Cytospora leucostoma.
